FMN biosynthesis in Flavobacterium dankookense

Class: Cofactor biosynthesis. Proteins placed by automatic annotation (unreviewed entries).

Sub-pathway: FMN from riboflavin (ATP route)
Step 1 of 1: riboflavin kinase (EC 2.7.1.26); FAD synthase (EC 2.7.7.2). Genes: BC748_2126 (A0A4R6Q9B8)
  riboflavin + ATP = FMN + ADP + H(+) [RHEA:14357]
  FMN + ATP + H(+) = FAD + diphosphate [RHEA:17237]
